# beta-Alanine metabolism - Sanguibacter sp. HDW7
KEGG pathway sanw00410
Organism: Sanguibacter sp. HDW7 (Prokaryotes > Bacteria > Actinomycetota > Sanguibacter)
The steps and any description are KEGG's general ones. This genome's genes are matched to them by orthology.
Class: Metabolism > Metabolism of other amino acids

## Reactions
Propanoyl-CoA <=> Propenoyl-CoA. Propanoyl-CoA + Oxygen <=> Propenoyl-CoA + Hydrogen peroxide (R12356, EC 1.3.3.6). Catalysed by acyl-CoA oxidase: G7063_13495.
beta-Alanine => Pantothenate. ATP + (R)-Pantoate + beta-Alanine <=> AMP + Diphosphate + Pantothenate (R02473, EC 6.3.2.1). Catalysed by pantoate--beta-alanine ligase: G7063_12765.
L-Aspartate => beta-Alanine. L-Aspartate <=> beta-Alanine + CO2 (R00489, EC 4.1.1.11). Catalysed by aspartate 1-decarboxylase: G7063_12760.
